cfp
Organism: Danio rerio

Receptors in cell-cell communication lists:
- si:ch211-163c2.2: listed by ConnectomeDB2025; inferred from the human pair; PMID 28480349